Organism: Catenulispora acidiphila DSM 44928. Proteins placed by automatic annotation (unreviewed entries).

Sub-pathway: D-glyceraldehyde 3-phosphate and glycerone phosphate from D-glucose
Step 2 of 4: glucose-6-phosphate isomerase (EC 5.3.1.9). Genes: pgi (Caci_7561, C7QB95)
  alpha-D-glucose 6-phosphate = beta-D-fructose 6-phosphate [RHEA:11816]
Step 3 of 4: diphosphate--fructose-6-phosphate 1-phosphotransferase (EC 2.7.1.90). Genes: pfp (Caci_6053, C7QGN0)
  beta-D-fructose 6-phosphate + diphosphate = beta-D-fructose 1,6-bisphosphate + phosphate + H(+) [RHEA:13613]
Step 3 of 4: 6-phosphofructokinase (EC 2.7.1.11). Genes: Caci_0974 (C7Q445)
  beta-D-fructose 6-phosphate + ATP = beta-D-fructose 1,6-bisphosphate + ADP + H(+) [RHEA:16109]
Step 4 of 4: fructose-bisphosphate aldolase (EC 4.1.2.13). Genes: Caci_8387 (C7PWV3)
  beta-D-fructose 1,6-bisphosphate = D-glyceraldehyde 3-phosphate + dihydroxyacetone phosphate [RHEA:14729]

Sub-pathway: D-glyceraldehyde 3-phosphate from glycerone phosphate
Step 1 of 1: triose-phosphate isomerase (EC 5.3.1.1). Genes: tpiA (Caci_5606, C7QAZ2)
  D-glyceraldehyde 3-phosphate = dihydroxyacetone phosphate [RHEA:18585]

Sub-pathway: pyruvate from D-glyceraldehyde 3-phosphate
Step 2 of 5: phosphoglycerate kinase (EC 2.7.2.3). Genes: pgk (Caci_5607, C7QAZ3)
  (2R)-3-phosphoglycerate + ATP = (2R)-3-phospho-glyceroyl phosphate + ADP [RHEA:14801]
Step 3 of 5: phosphoglycerate mutase (2,3-diphosphoglycerate-dependent) (EC 5.4.2.11); phosphoglycerate mutase (2,3-diphosphoglycerate-independent) (EC 5.4.2.12). Genes: gpmA (Caci_8222, C7QIZ5)
  (2R)-2-phosphoglycerate = (2R)-3-phosphoglycerate [RHEA:15901]
Step 4 of 5: phosphopyruvate hydratase (EC 4.2.1.11). Genes: eno (Caci_5019, C7Q4T1), eno (Caci_0201, C7QJ14)
  (2R)-2-phosphoglycerate = phosphoenolpyruvate + H2O [RHEA:10164]
Step 5 of 5: pyruvate kinase (EC 2.7.1.40). Genes: Caci_5699 (C7QCA9)
  pyruvate + ATP = phosphoenolpyruvate + ADP + H(+) [RHEA:18157]

Pathway: glycolysis (carbohydrate degradation) in Catenulispora acidiphila DSM 44928.
